Propanoate metabolism - Streptomyces cadmiisoli
KEGG pathway scad00640
Organism: Streptomyces cadmiisoli (Prokaryotes > Bacteria > Actinomycetota > Streptomyces)
Genes are placed on KEGG's reference pathway by orthology. The organism may not use every step.
Class: Metabolism > Carbohydrate metabolism

Propanoyl-CoA metabolism, propanoyl-CoA => succinyl-CoA (module M00741, complete in this genome)
1) Propanoyl-CoA => (S)-Methylmalonyl-CoA. ATP + Propanoyl-CoA + HCO3- <=> ADP + Orthophosphate + (S)-Methylmalonyl-CoA (R01859, EC 6.4.1.3). Catalysed by acetyl-CoA/propionyl-CoA/long-chain acyl-CoA carboxylase, biotin carboxylase, biotin carboxyl carrier protein: DN051_15810, DN051_33845; propionyl-CoA/long-chain acyl-CoA carboxylase carboxyl transferase subunit: DN051_15780, DN051_33850; acyl-CoA carboxylase epsilon subunit: DN051_15785.
2) (S)-Methylmalonyl-CoA <=> (R)-Methylmalonyl-CoA. (R)-Methylmalonyl-CoA <=> (S)-Methylmalonyl-CoA (R02765, EC 5.1.99.1). Catalysed by methylmalonyl-CoA/ethylmalonyl-CoA epimerase: mce (DN051_13235).
3) (R)-Methylmalonyl-CoA <=> Succinyl-CoA (R00833, EC 5.4.99.2). Catalysed by methylmalonyl-CoA mutase: DN051_13855, DN051_13860; methylmalonyl-CoA mutase, N-terminal domain: DN051_16045.

Further reactions
Propenoyl-CoA <=> 3-Hydroxypropionyl-CoA. 3-Hydroxypropionyl-CoA <=> Propenoyl-CoA + H2O (R03045, EC 4.2.1.17). Catalysed by enoyl-CoA hydratase: DN051_12960; 3-hydroxyacyl-CoA dehydrogenase / enoyl-CoA hydratase / 3-hydroxybutyryl-CoA epimerase: DN051_08650.
3-Oxopropanoate => Acetyl-CoA. 3-Oxopropanoate + CoA + NAD+ <=> Acetyl-CoA + CO2 + NADH + H+ (R00705, EC 1.2.1.18, 1.2.1.27). Catalysed by malonate-semialdehyde dehydrogenase (acetylating) / methylmalonate-semialdehyde dehydrogenase: mmsA (DN051_24905).
3-Oxopropanoate => Acetyl-CoA. 3-Oxopropanoate + CoA + NADP+ <=> Acetyl-CoA + CO2 + NADPH + H+ (R00706, EC 1.2.1.18). Catalysed by malonate-semialdehyde dehydrogenase (acetylating) / methylmalonate-semialdehyde dehydrogenase: mmsA.
(Z)-But-2-ene-1,2,3-tricarboxylate <=> (2S,3R)-3-Hydroxybutane-1,2,3-tricarboxylate. (2S,3R)-3-Hydroxybutane-1,2,3-tricarboxylate <=> (Z)-But-2-ene-1,2,3-tricarboxylate + H2O (R04425, EC 4.2.1.99). Catalysed by aconitate hydratase A / 2-methylisocitrate dehydratase: acnA (DN051_10890).
Propanoyl-CoA <=> Propionyladenylate. Propionyladenylate + CoA <=> AMP + Propanoyl-CoA (R00926, EC 6.2.1.1). Catalysed by acetyl-CoA synthetase: DN051_08205, acs (DN051_18550).
Propionyladenylate <=> Propanoate. ATP + Propanoate <=> Diphosphate + Propionyladenylate (R01354, EC 6.2.1.1). Catalysed by acetyl-CoA synthetase: DN051_08205, acs.
Propanoate <=> Propanoyl-CoA. ATP + Propanoate + CoA <=> ADP + Orthophosphate + Propanoyl-CoA (R00920, EC 6.2.1.13). Catalysed by acetate---CoA ligase (ADP-forming): DN051_22185, DN051_41305.
Propanoyl phosphate <=> Propanoyl-CoA. Propanoyl-CoA + Orthophosphate <=> Propanoyl phosphate + CoA (R00921, EC 2.3.1.8). Catalysed by phosphate acetyltransferase: DN051_13105.
Thiamin diphosphate + 2-Oxobutanoate => 2-(alpha-Hydroxypropyl)thiamine diphosphate. 2-Oxobutanoate + Thiamin diphosphate <=> 2-(alpha-Hydroxypropyl)thiamine diphosphate + CO2 (R10996, EC 1.2.4.4). Catalysed by 2-oxoisovalerate dehydrogenase E1 component subunit alpha: pdhA (DN051_19460), pdhA (DN051_19535); 2-oxoisovalerate dehydrogenase E1 component subunit beta: DN051_19455, DN051_19530; 2-oxoisovalerate dehydrogenase E1 component: DN051_03630.
2-(alpha-Hydroxypropyl)thiamine diphosphate + Enzyme N6-(lipoyl)lysine <=> Enzyme N6-(S-propyldihydrolipoyl)lysine + Thiamin diphosphate (R10997, EC 1.2.4.4). Catalysed by 2-oxoisovalerate dehydrogenase E1 component subunit alpha: pdhA; 2-oxoisovalerate dehydrogenase E1 component subunit beta: DN051_19455, DN051_19530; 2-oxoisovalerate dehydrogenase E1 component: DN051_03630.
Enzyme N6-(S-propyldihydrolipoyl)lysine => Enzyme N6-(dihydrolipoyl)lysine + Propanoyl-CoA. Propanoyl-CoA + Enzyme N6-(dihydrolipoyl)lysine <=> CoA + Enzyme N6-(S-propyldihydrolipoyl)lysine (R10998, EC 2.3.1.168). Catalysed by 2-oxoisovalerate dehydrogenase E2 component (dihydrolipoyl transacylase): DN051_19450, DN051_19525.
Enzyme N6-(dihydrolipoyl)lysine => Enzyme N6-(lipoyl)lysine. Enzyme N6-(dihydrolipoyl)lysine + NAD+ <=> Enzyme N6-(lipoyl)lysine + NADH + H+ (R07618, EC 1.8.1.4). Catalysed by dihydrolipoyl dehydrogenase: lpdA (DN051_09695), lpdA (DN051_27485).
Propanoate <=> Propanoyl phosphate. ATP + Propanoate <=> ADP + Propanoyl phosphate (R01353, EC 2.7.2.1). Catalysed by acetate kinase: DN051_13110.
beta-Alanine <=> 3-Oxopropanoate. beta-Alanine + 2-Oxoglutarate <=> 3-Oxopropanoate + L-Glutamate (R00908, EC 2.6.1.19). Catalysed by 4-aminobutyrate aminotransferase: DN051_09805, DN051_34015; 4-aminobutyrate aminotransferase / (S)-3-amino-2-methylpropionate transaminase / 5-aminovalerate transaminase: gabT (DN051_11995).
Acetyl-CoA => Malonyl-CoA. ATP + Acetyl-CoA + HCO3- <=> ADP + Orthophosphate + Malonyl-CoA (R00742, EC 6.4.1.2). Catalysed by acetyl-CoA/propionyl-CoA/long-chain acyl-CoA carboxylase, biotin carboxylase, biotin carboxyl carrier protein: DN051_15810, DN051_33845.
(S)-Methylmalonate semialdehyde => Propanoyl-CoA. (S)-Methylmalonate semialdehyde + CoA + NAD+ <=> Propanoyl-CoA + CO2 + NADH + H+ (R00935, EC 1.2.1.27). Catalysed by malonate-semialdehyde dehydrogenase (acetylating) / methylmalonate-semialdehyde dehydrogenase: mmsA.
Succinate <=> Succinyl-CoA. ATP + Succinate + CoA <=> ADP + Orthophosphate + Succinyl-CoA (R00405, EC 6.2.1.5). Catalysed by succinyl-CoA synthetase alpha subunit: DN051_09150, DN051_16345; succinyl-CoA synthetase beta subunit: DN051_09155, DN051_16350.

Modules complete in this genome
Propanoyl-CoA metabolism, propanoyl-CoA => succinyl-CoA (M00741)
